Amino acid metabolism > biosynthesis > aspartate family > aspartate-derived amino acids > lysine > diaminopimelate epimerase
Punica granatum, MapMan bin assignment (PLAZA 5.0)

Identifier: 4.1.2.2.3.4
Parent bin: Amino acid metabolism > biosynthesis > aspartate family > aspartate-derived amino acids > lysine

Genes assigned to this bin (1):
- PGR004G0439
